Other types of O-glycan biosynthesis - Sphingomonas suaedae
KEGG pathway ssua00514
Organism: Sphingomonas suaedae (Prokaryotes > Bacteria > Alphaproteobacteria > Sphingomonas)
Genes are placed on KEGG's reference pathway by orthology. The organism may not use every step.
Class: Metabolism > Glycan biosynthesis and metabolism

[Reactions]
Dolichyl phosphate D-mannose + [Protein]-L-serine <=> Dolichyl phosphate + G13027 (R07620, EC 2.4.1.109). Catalysed by dolichyl-phosphate-mannose-protein mannosyltransferase: FPZ54_10195.
